A KEGG organism pathway
Organism: Luteimonas sp. JM171 (Prokaryotes > Bacteria > other Gammaproteobacteria > Luteimonas)
Derived from the reference map by orthology, which does not show that the pathway is active here.
Only part of this genome's gene assignments is listed here.

Interactions and regulation (reference wiring, genes placed by orthology)
- Key: -> activation, -| inhibition, => induced expression, =| repressed expression, --- binding, -+- dissociation, ..> indirect effect, -/- lost interaction, ... state change.
- the complex of BGP89_12350 [fliN] + BGP89_12315 [fliG] ..> the complex of motC + BGP89_12420 [motB]

Genes
- BGP89_12315: flagellar motor switch protein FliG [K02410]
- BGP89_12350: flagellar motor switch protein FliN [K02417]
- motC (BGP89_12415): (GenBank) flagellar motor protein [K02556]
- BGP89_12420: flagellar motor protein MotD [K02557]

Name of this pathway: Bacterial chemotaxis - Luteimonas sp. JM171
KEGG pathway luj02030
Class: Cellular Processes > Cell motility

Chemotaxis is the process by which cells sense chemical gradients in their environment and then move towards more favorable conditions. In chemotaxis, events at the receptors control autophosphorylation of the CheA histidine kinase, and the phosphohistidine is the substrate for the response regulator CheY, which catalyzes the transfer of the phosphoryl group to a conserved aspartate. The resulting CheY-P can interact with the switch mechanism in the motor. This interaction causes a change in behavior, such as in direction or speed of rotation of flagella.
